Leucine biosynthesis

Organism: Nelumbo nucifera
Source: Plant Reactome R-NNU-1119540; GO: L-leucine biosynthetic process (GO:0009098)

Inferred computationally, by protein orthology, from the curated rice pathway; names of forms and residue numbers follow that pathway's proteins.

Parent pathway: Amino acid biosynthesis

Steps, following the curated links (steps without a link are placed after those that make their inputs):

1. 3-isopropylmalate dehydratase
Inputs: 2-isopropylmalate
Outputs: 3-isopropylmalate
Compartment: cytosol
Catalyst: 3-isopropylmalate dehydratase, 3-isopropylmalate dehydratase activity (EC 4.2.1.33)
Where:
  2-isopropylmalate = (2S)-2-isopropylmalate(2-)
  3-isopropylmalate = (2R,3S)-3-isopropylmalate(2-)
  3-isopropylmalate dehydratase = any of Homologues of aconitate hydratase 1 (LOC_OS08G09200.1), NNU_10539-RA, NNU_14448-RA
  Homologues of aconitate hydratase 1 (LOC_OS08G09200.1) = any of NNU_15836-RA, NNU_03379-RA, NNU_18480-RA
Followed by: step 2

2. 3-isopropylmalate dehydrogenase
Inputs: 3-isopropylmalate + NAD+
Outputs: 2-isopropyl-3-oxosuccinate + NADH + H+
Compartment: cytosol
Catalyst: 3-isopropylmalate dehydrogenase [mitochondrial matrix], 3-isopropylmalate dehydrogenase activity (EC 1.1.1.85)
Where:
  2-isopropyl-3-oxosuccinate = (2S)-2-isopropyl-3-oxosuccinate(2-)
  3-isopropylmalate dehydrogenase = any of Homologues of IDH (NAD) r2 (LOC_OS04G40310.1, Homologues of IDH (NAD) c (LOC_OS01G16900.1)
  Homologues of IDH (NAD) r2 (LOC_OS04G40310.1 = any of NNU_10053-RA, NNU_14755-RA, NNU_10646-RA, NNU_15099-RA
  Homologues of IDH (NAD) c (LOC_OS01G16900.1) = any of NNU_03831-RA, NNU_15147-RA

3. Branched-chain amino acid aminotransferase
Inputs: KIC + L-Glu
Outputs: L-Leu + 2OG
Compartment: cytosol
Catalyst: NNU_09676-RA, branched-chain-amino-acid:2-oxoglutarate transaminase activity (EC 2.6.1.42)
Where:
  KIC = 4-methyl-2-oxopentanoate
  L-Glu = L-glutamate(1-)
  L-Leu = L-leucine zwitterion
  2OG = 2-oxoglutarate(2-)

Genes (12): NNU_03379-RA, NNU_03831-RA, NNU_09676-RA, NNU_10053-RA, NNU_10539-RA, NNU_10646-RA, NNU_14448-RA, NNU_14755-RA, NNU_15099-RA, NNU_15147-RA, NNU_15836-RA, NNU_18480-RA